Mugineic acid biosynthesis

Organism: Camelina sativa
Source: Plant Reactome R-CST-9025754

Inferred computationally, by protein orthology, from the curated rice pathway; names of forms and residue numbers follow that pathway's proteins.

Parent pathway: Response to iron deficiency

Steps (the source gives no order; links and order are inferred where one step's product is used by another):

Step 1: Synthesis of SAM
Inputs: L-Met + H2O + ATP
Outputs: PPi + AdoMet + Pi
Takes place in: cytosol
Enzyme or catalyst: Homologues of SAM Synthase, methionine adenosyltransferase activity (EC 2.5.1.6)
Where:
  L-Met = L-methionine zwitterion
  AdoMet = S-adenosyl-L-methionine zwitterion
  Homologues of SAM Synthase = any of LOC104783296, LOC104784593, LOC104793691
Followed by: step 2

Step 2: Synthesis of nicotianamine
Inputs: AdoMet
Outputs: 5'-methylthioadenosine + nicotianamine
Takes place in: cytosol
Enzyme or catalyst: Homologues of NAS2, nicotianamine synthase activity (EC 2.5.1.43)
Where:
  5'-methylthioadenosine = 5'-S-methyl-5'-thioadenosine
  nicotianamine = (S,S,S)-nicotianamine
  Homologues of NAS2 = any of LOC104758977, Csa11g089360, LOC104732729, LOC104761659, Csa11g017870, LOC104717596, LOC104701054, LOC104708618, LOC104730756, LOC104768692, LOC104787782, LOC104734502, LOC104754956, LOC104739516

Genes (17): Csa11g017870, Csa11g089360, LOC104701054, LOC104708618, LOC104717596, LOC104730756, LOC104732729, LOC104734502, LOC104739516, LOC104754956, LOC104758977, LOC104761659, LOC104768692, LOC104783296, LOC104784593, LOC104787782, LOC104793691